Glycine cleavage in Olleya Bg11-27

Genome GCF_002831645.1 (Bacteroidota); 5 of 5 orthologous groups present.

- GcvP1, Glycine cleavage system protein P (pyridoxal-binding), N-terminal domain (COG0403; EC 1.4.4.2): CW732_RS07290 (WP_101017322.1, 950 aa)
- GcvP2, Glycine cleavage system protein P (pyridoxal-binding), C-terminal domain (COG1003; EC 1.4.4.2): CW732_RS07290 (WP_101017322.1, 950 aa)
- GcvT, Glycine cleavage system protein T (aminomethyltransferase) (COG0404; EC 2.1.2.10): CW732_RS13780 (WP_101018779.1, 356 aa)
- GcvH, Glycine cleavage system protein H (lipoate-binding) (COG0509): CW732_RS00760 (WP_101015362.1, 126 aa)
- Lpd, Dihydrolipoyl dehydrogenase (COG1249; EC 1.8.1.4): CW732_RS11245 (WP_101018317.1, 466 aa), CW732_RS14265 (WP_101018873.1, 458 aa)
